MapMan bin: Amino acid metabolism > degradation > cysteine
Species: Cenchrus purpureus
Database: MapMan bin assignment (PLAZA 5.0)
Identifier: 4.2.6
Parent bin: Amino acid metabolism > degradation
Child terms with annotated genes: Amino acid metabolism > degradation > cysteine > mercaptopyruvate sulfurtransferase (8); Amino acid metabolism > degradation > cysteine > sulfur dioxygenase (2); Amino acid metabolism > degradation > cysteine > cysteine desulfhydrase (6)

Amino acid metabolism > degradation > cysteine > mercaptopyruvate sulfurtransferase (8):
GWHGAORA014540 GWHGAORA015463 GWHGAORA015500 GWHGAORA034730 GWHGAORA034743 GWHGAORA058436 GWHGAORA058454 GWHGAORA065345

Amino acid metabolism > degradation > cysteine > sulfur dioxygenase (2):
- GWHGAORA044252
- GWHGAORA032136

Amino acid metabolism > degradation > cysteine > cysteine desulfhydrase (6):
GWHGAORA032942, GWHGAORA032943, GWHGAORA042074, GWHGAORA042075, GWHGAORA064684, GWHGAORA064685
